Histidine metabolism in Pajaroellobacter abortibovis BTF92 0548A 99 0131
Subsystem of EMBL GEMs Pajaroellobacter abortibovis BTF92 0548A 99 0131, a genome-scale metabolic model of Pajaroellobacter abortibovis BTF92 0548A 99 0131. It holds 10 reactions and 12 genes.
The model file names no subsystems; reactions are grouped by the subsystem or pathway that their identifiers have in BiGG, VMH, KEGG or MetaCyc, so a group may be only a fragment of its pathway.

reaction | equation | compartment | EC | gene rule | PMID
Phosphoribosylpyrophosphate synthetase | ATP + Alpha-D-Ribose 5-phosphate <-> AMP + H+ + 5-Phospho-alpha-D-ribose 1-diphosphate | cytosol | 2.7.6.1 | WP_075276977.1 | -
ATP phosphoribosyltransferase | ATP + 5-Phospho-alpha-D-ribose 1-diphosphate -> Diphosphate + 1-(5-Phosphoribosyl)-ATP | cytosol | 2.4.2.17 | WP_075277405.1 | -
Phosphoribosyl-ATP pyrophosphatase | H2O + 1-(5-Phosphoribosyl)-ATP -> H+ + Diphosphate + 1-(5-Phosphoribosyl)-AMP | cytosol | 3.6.1.31 | WP_083604301.1 or WP_083604302.1 | -
Phosphoribosyl-AMP cyclohydrolase | H2O + 1-(5-Phosphoribosyl)-AMP -> 1-(5-Phosphoribosyl)-5-[(5-phosphoribosylamino)methylideneamino]imidazole-4-carboxamide | cytosol | 3.5.4.19 | WP_083604301.1 or WP_083604302.1 | -
1-(5-phosphoribosyl)-5-[(5-phosphoribosylamino)methylideneamino)imidazole-4-carboxamide isomerase | 1-(5-Phosphoribosyl)-5-[(5-phosphoribosylamino)methylideneamino]imidazole-4-carboxamide <-> 5-[(5-phospho-1-deoxyribulos-1-ylamino)methylideneamino]-1-(5-phosphoribosyl)imidazole-4-carboxamide | cytosol | 5.3.1.16 | WP_083604303.1 | -
Imidazole-glycerol-3-phosphate synthase | L-Glutamine + 5-[(5-phospho-1-deoxyribulos-1-ylamino)methylideneamino]-1-(5-phosphoribosyl)imidazole-4-carboxamide -> 5-Amino-1-(5-Phospho-D-ribosyl)imidazole-4-carboxamide + D-erythro-1-(Imidazol-4-yl)glycerol 3-phosphate + L-Glutamate + H+ | cytosol | 4.1.3.- | WP_075277397.1 | -
Imidazoleglycerol-phosphate dehydratase | D-erythro-1-(Imidazol-4-yl)glycerol 3-phosphate -> H2O + 3-(Imidazol-4-yl)-2-oxopropyl phosphate | cytosol | 4.2.1.19 | WP_075277398.1 | -
Histidinol-phosphate transaminase | L-Glutamate + 3-(Imidazol-4-yl)-2-oxopropyl phosphate -> 2-Oxoglutarate + L-Histidinol phosphate | cytosol | 2.6.1.9 | WP_075277401.1 | -
Histidinol-phosphatase | H2O + L-Histidinol phosphate -> L-Histidinol + Phosphate | cytosol | 3.1.3.15 | WP_075277268.1 or WP_075277398.1 | -
Histidinol dehydrogenase | H2O + L-Histidinol + 2 Nicotinamide adenine dinucleotide -> 3 H+ + L-Histidine + 2 Nicotinamide adenine dinucleotide - reduced | cytosol | 1.1.1.23 | WP_075277403.1 or WP_075277404.1 or WP_083604305.1 | -

Genes: WP_075277405.1, WP_075277403.1, WP_075277404.1, WP_083604305.1, WP_075277268.1, WP_075277398.1, WP_075277401.1, WP_075277397.1, WP_083604301.1, WP_083604302.1, WP_083604303.1, WP_075276977.1